EMBL GEMs Paucisalibacillus globulus DSM 18846: Glycolysis / Gluconeogenesis
Organism: Paucisalibacillus globulus DSM 18846
18 reactions and 25 genes.
The model file names no subsystems; reactions are grouped by the subsystem or pathway that their identifiers have in BiGG, VMH, KEGG or MetaCyc, so a group may be only a fragment of its pathway.

1. Alcohol dehydrogenase (ethanol, NADP), EC 1.1.1.1, 1.1.1.184, 1.1.1.2
   Ethanol + NADP+ <=> Acetaldehyde + H+ + NADPH  (cytosol)
   Genes: WP_026907829.1 or WP_026908157.1

2. Enolase, EC 4.2.1.11
   D-Glycerate 2-phosphate <=> H2O + Phosphoenolpyruvate  (cytosol)
   Genes: WP_026909022.1

3. Pyruvate kinase, EC 2.7.1.40
   ADP + H+ + Phosphoenolpyruvate => ATP + Pyruvate  (cytosol)
   Genes: WP_026906438.1 or WP_026908006.1

4. Pyruvate dehydrogenase, EC 2.3.1.12
   CoA + NAD+ + Pyruvate => Acetyl-CoA + CO2 + NADH  (cytosol)
   Genes: (WP_026905972.1 and WP_026905973.1 and WP_026905974.1) or (WP_026905971.1 and WP_026905972.1 and WP_026905973.1 and WP_026905974.1)

5. Glycine-cleavage complex, EC 1.8.1.4
   NAD+ + Dihydrolipolprotein => H+ + NADH + Lipoylprotein  (cytosol)
   Genes: WP_026905974.1

6. Phosphoglycerate mutase, EC 5.4.2.12
   D-Glycerate 2-phosphate <=> 3-Phospho-D-glycerate  (cytosol)
   Genes: WP_026905799.1 or WP_026906869.1

7. Fructose-bisphosphate aldolase, EC 4.1.2.13
   D-Fructose 1,6-bisphosphate <=> Dihydroxyacetone phosphate + Glyceraldehyde 3-phosphate  (cytosol)
   Genes: WP_026907741.1

8. Triose-phosphate isomerase, EC 5.3.1.1
   Dihydroxyacetone phosphate <=> Glyceraldehyde 3-phosphate  (cytosol)
   Genes: WP_026909020.1

9. Glyceraldehyde-3-phosphate dehydrogenase, EC 1.2.1.59
   Glyceraldehyde 3-phosphate + NAD+ + Phosphate <=> 3-Phospho-D-glyceroyl phosphate + H+ + NADH  (cytosol)
   Genes: WP_026909018.1

10. Glyceraldehyde-3-phosphate dehydrogenase (NAD(P)+) (phosphorylating), EC 1.2.1.59
   3-Phospho-D-glyceroyl phosphate + H+ + NADPH => Glyceraldehyde 3-phosphate + NADP+ + Phosphate  (cytosol)
   Genes: WP_026906426.1

11. Fructose-bisphosphatase, EC 3.1.3.11
   D-Fructose 1,6-bisphosphate + H2O => D-Fructose 6-phosphate + Phosphate  (cytosol)
   Genes: WP_026907227.1 or WP_026907738.1

12. Phosphofructokinase, EC 2.7.1.11
   ATP + D-Fructose 6-phosphate => ADP + D-Fructose 1,6-bisphosphate + H+  (cytosol)
   Genes: WP_026906439.1

13. Glucose-6-phosphate isomerase, EC 5.3.1.9
   D-Glucose 6-phosphate <=> D-Fructose 6-phosphate  (cytosol)
   Genes: WP_026906982.1

14. Glucose-6-phosphate phosphatase, EC 3.1.3.9
   D-Glucose 6-phosphate + H2O => D-Glucose + Phosphate  (cytosol)
   Genes: WP_026905571.1 or WP_026909098.1

15. Hexokinase (D-glucose:ATP), EC 2.7.1.2
   ATP + D-Glucose => ADP + D-Glucose 6-phosphate + H+  (cytosol)
   Genes: WP_026906694.1 or WP_026907167.1 or WP_026907186.1

16. Glycogen phosphorylase
   Glycogen + Phosphate => D-Glucose 1-phosphate  (cytosol)

17. Glucose-1-phosphate adenylyltransferase, EC 2.7.7.27
   ATP + D-Glucose 1-phosphate + H+ => ADPglucose + Diphosphate  (cytosol)

18. Glycogen synthase (ADPGlc), EC 2.4.1.21
   ADPglucose => ADP + Glycogen + H+  (cytosol)
   Genes: WP_026906539.1

Genes: WP_026907829.1, WP_026908157.1, WP_026909022.1, WP_026907741.1, WP_026907227.1, WP_026907738.1, WP_026905571.1, WP_026909098.1, WP_026909018.1, WP_026906426.1, WP_026905974.1, WP_026906539.1, WP_026906694.1, WP_026907167.1, WP_026907186.1, WP_026905972.1, WP_026905973.1, WP_026905971.1, WP_026906439.1, WP_026906982.1, WP_026905799.1, WP_026906869.1, WP_026906438.1, WP_026908006.1, WP_026909020.1